Pentose and glucuronate interconversions - Mesobacillus jeotgali
KEGG pathway mjo00040
Organism: Mesobacillus jeotgali (Prokaryotes > Bacteria > Bacilli > Mesobacillus)
Projected from a reference pathway through KEGG orthologs, so not all of it need apply to this organism.
Class: Metabolism > Carbohydrate metabolism

Reactions:
UDP-glucose <=> UDP-glucuronate. UDP-glucose + H2O + 2 NAD+ <=> UDP-glucuronate + 2 NADH + 2 H+ (R00286, EC 1.1.1.22). Catalysed by UDPglucose 6-dehydrogenase: FOF60_19795, FOF60_22810, FOF60_23825.
D-Xylulose <=> D-Xylulose 5-phosphate. ATP + D-Xylulose <=> ADP + D-Xylulose 5-phosphate (R01639, EC 2.7.1.17). Catalysed by xylulokinase: xylB (FOF60_22270).
D-Glucose 1-phosphate => UDP-glucose. UTP + D-Glucose 1-phosphate <=> Diphosphate + UDP-glucose (R00289, EC 2.7.7.9). Catalysed by UTP--glucose-1-phosphate uridylyltransferase: galU (FOF60_19800), galU (FOF60_22130), galU (FOF60_22890).
D-Xylose <=> D-Xylulose (R01432, EC 5.3.1.5). Catalysed by xylose isomerase: xylA (FOF60_22275).
D-Ribulose 5-phosphate <=> D-Xylulose 5-phosphate (R01529, EC 5.1.3.1). Catalysed by ribulose-phosphate 3-epimerase: rpe (FOF60_08525).
D-Ribulose 1-phosphate <=> Glycerone phosphate + Glycolaldehyde (R12696, EC 4.1.2.17). Catalysed by L-fuculose-phosphate aldolase: FOF60_01060.
